GMP biosynthesis in Mycolicibacterium peregrinum

Class: Purine metabolism. Proteins placed by automatic annotation (unreviewed entries).

Sub-pathway: GMP from XMP (L-Gln route)
Step 1 of 1: GMP synthase (glutamine-hydrolyzing) (EC 6.3.5.2). Genes: guaA (EJD98_05170, A0A4Z0HVX6)
  XMP + L-glutamine + ATP + H2O = GMP + L-glutamate + AMP + diphosphate + 2 H(+) [RHEA:11680]
